Glycogen biosynthesis in Spirilliplanes yamanashiensis

Class: Glycan biosynthesis. Proteins placed by automatic annotation (unreviewed entries).

Member: glucose-1-phosphate adenylyltransferase (EC 2.7.7.27). Genes: glgC (Sya03_41350, A0A8J4DKY6)
  alpha-D-glucose 1-phosphate + ATP + H(+) = ADP-alpha-D-glucose + diphosphate [RHEA:12120]
Member: maltokinase (EC 2.7.1.175). Genes: mak (Sya03_38830, A0A8J3Y9L1)
  D-maltose + ATP = alpha-maltose 1-phosphate + ADP + H(+) [RHEA:31915]
Other members. Genes: glgB (Sya03_38820, A0A8J4DKY5)
